EMBL GEMs Thiolapillus brandeum Hiromi 1: Transport
Organism: Thiolapillus brandeum Hiromi 1
35 reactions and 27 genes.
The model file names no subsystems; reactions are grouped by the subsystem or pathway that their identifiers have in BiGG, VMH, KEGG or MetaCyc, so a group may be only a fragment of its pathway.

- H+ [extracellular space] + 2-Phosphoglycolate [extracellular space] ⇌ 2-Phosphoglycolate [cytosol] + H+ [cytosol]. 2 Phosphoglycolate transport inout via proton symport, no gene assigned.
- L-Aspartate [extracellular space] + H+ [extracellular space] ⇌ L-Aspartate [cytosol] + H+ [cytosol]. L aspartate reversible transport via proton symport, encoded by WP_052469742.1.
- Cadmium [cytosol] + H+ [extracellular space] + Potassium [extracellular space] → H+ [cytosol] + Potassium [cytosol] + Cadmium [extracellular space]. Cadminum transport out via antiport, encoded by WP_052470082.1.
- Citrate [extracellular space] + H+ [extracellular space] + Nickel [extracellular space] → Citrate [cytosol] + H+ [cytosol] + Nickel [cytosol]. Citrate transport in via Ni complex, no gene assigned.
- Co2+ [cytosol] ⇌ Co2+ [extracellular space]. Cobalt (Co+2) transport via diffusion (extracellular to cytoplasm), no gene assigned.
- ATP [cytosol] + Cu2+ [cytosol] + H2O [cytosol] → ADP [cytosol] + H+ [cytosol] + Phosphate [cytosol] + Cu2+ [extracellular space]. Copper export via ATPase (EC 3.6.3.4), encoded by WP_041067600.1 or WP_082030648.1.
- D-Alanine [extracellular space] + H+ [extracellular space] ⇌ D-Alanine [cytosol] + H+ [cytosol]. D-alanine transport via proton symport, encoded by WP_052470280.1.
- H+ [extracellular space] + D-Serine [extracellular space] ⇌ H+ [cytosol] + D-Serine [cytosol]. D-serine transport via proton symport, encoded by WP_052470280.1.
- 1-deoxy-D-xylulose [extracellular space] ⇌ 1-deoxy-D-xylulose [periplasm]. 1-deoxy-d-xyluose transport, encoded by WP_041065453.1.
- ATP [cytosol] + H2O [cytosol] + Fe2+ [extracellular space] → ADP [cytosol] + Fe2+ [cytosol] + H+ [cytosol] + Phosphate [cytosol]. Iron (II) transport via ABC system, encoded by WP_041069449.1.
- Phosphoenolpyruvate [cytosol] + D-Fructose [extracellular space] → D-Fructose 1-phosphate [cytosol] + Pyruvate [cytosol]. D-fructose transport via PEP:Pyr PTS, encoded by WP_041064992.1 and WP_052469790.1 and WP_052470255.1.
- D-Fructose [periplasm] + H+ [periplasm] → D-Fructose [cytosol] + H+ [cytosol]. D-fructose transport in via proton symport (periplasm), no gene assigned.
- L-Glutamate [extracellular space] + H+ [extracellular space] ⇌ L-Glutamate [cytosol] + H+ [cytosol]. L glutamate transport via proton symport  reversible, encoded by WP_041071373.1 or WP_052469742.1.
- L-Glutamate [extracellular space] + Sodium [extracellular space] → L-Glutamate [cytosol] + Sodium [cytosol]. Na+/glutamate symport, encoded by WP_041071373.1.
- H+ [extracellular space] + Hexadecanoate (n-C16:0) [extracellular space] → H+ [cytosol] + Hexadecanoate (n-C16:0) [cytosol]. Hexadecanoate transport via proton symport, encoded by WP_041068842.1.
- H+ [periplasm] + Hexadecanoate (n-C16:0) [periplasm] → H+ [cytosol] + Hexadecanoate (n-C16:0) [cytosol]. Hexadecanoate transport via proton symport, encoded by WP_041068842.1.
- H+ [extracellular space] + 4-Hydroxyphenylacetate [extracellular space] ⇌ H+ [cytosol] + 4-Hydroxyphenylacetate [cytosol]. Ydroxyphenylacetate transport in via proton symporter, no gene assigned.
- H+ [extracellular space] + Myo-Inositol [extracellular space] ⇌ H+ [cytosol] + Myo-Inositol [cytosol]. Inositol transport in via proton symport, no gene assigned.
- ATP [cytosol] + H2O [cytosol] + Maltose [extracellular space] → ADP [cytosol] + H+ [cytosol] + Maltose [cytosol] + Phosphate [cytosol]. Maltose transport via ABC system (EC 3.6.3.19), no gene assigned.
- ATP [cytosol] + H2O [cytosol] + L-Methionine [extracellular space] → ADP [cytosol] + H+ [cytosol] + L-Methionine [cytosol] + Phosphate [cytosol]. L-methionine transport via ABC system, no gene assigned.
- Magnesium [extracellular space] → Magnesium [cytosol]. Magnesium transport in/out via permease (no H+), encoded by WP_041064990.1.
- ATP [cytosol] + H2O [cytosol] + Mn2+ [extracellular space] → ADP [cytosol] + H+ [cytosol] + Mn2+ [cytosol] + Phosphate [cytosol]. Manganese transport via ABC system (EC 3.6.3.35), encoded by WP_041064879.1 and WP_041064882.1 and WP_082030528.1.
- H+ [periplasm] + Ammonium [periplasm] → H+ [cytosol] + Ammonium [cytosol]. Ammonia ireversible transport (periplasm), encoded by WP_041069119.1.
- H+ [extracellular space] + Nitrate [extracellular space] → H+ [cytosol] + Nitrate [cytosol]. Nitrate transport in via proton symport, no gene assigned.
- H+ [extracellular space] + Octadecanoate (n-C18:0) [extracellular space] → H+ [cytosol] + Octadecanoate (n-C18:0) [cytosol]. Octadecanoate transport via proton symport, encoded by WP_041068842.1.
- H+ [periplasm] + Octadecanoate (n-C18:0) [periplasm] → H+ [cytosol] + Octadecanoate (n-C18:0) [cytosol]. Octadecanoate transport via proton symport, encoded by WP_041070212.1.
- H+ [periplasm] + Octadecenoate (n-C18:1) [periplasm] → H+ [cytosol] + Octadecenoate (n-C18:1) [cytosol]. Octadecenoate transport via proton symport, encoded by WP_041070212.1.
- ATP [cytosol] + H2O [cytosol] + Phosphate [extracellular space] → ADP [cytosol] + H+ [cytosol] + 2 Phosphate [cytosol]. Phosphate transport via ABC system (EC 3.6.3.27), encoded by WP_041071277.1.
- 3 Sodium [extracellular space] + Phosphate [extracellular space] → 3 Sodium [cytosol] + Phosphate [cytosol]. Phosphate transport in/out via three Na+ symporter, encoded by WP_052470059.1.
- 3 H+ [cytosol] + NAD+ [cytosol] + Ferredoxin (reduced form 4:2) [cytosol] → NADH [cytosol] + 2 H+ [extracellular space] + Ferredoxin (oxidized form 4:2) [cytosol]. Ferredoxin:NAD oxidoreductase ( 2 protons traslocation), encoded by WP_041065930.1 and WP_041065932.1 and WP_041065942.1 and WP_041068123.1 and WP_041068125.1 and WP_052470077.1.
- H+ [extracellular space] + Sulfate [extracellular space] → H+ [cytosol] + Sulfate [cytosol]. Sulfate transport in via proton symport, encoded by WP_041069458.1.
- Sulfur [extracellular space] ⇌ Sulfur [cytosol]. Sulfur diffusion, spontaneous (no gene).
- H+ [extracellular space] + Tetradecanoate (n-C14:0) [extracellular space] → H+ [cytosol] + Tetradecanoate (n-C14:0) [cytosol]. Tetradecanoate transport via proton symport, encoded by WP_041068842.1.
- Zinc [cytosol] + H+ [extracellular space] + Potassium [extracellular space] → H+ [cytosol] + Potassium [cytosol] + Zinc [extracellular space]. Zinc transport out via antiport, encoded by WP_052470082.1.
- ATP [cytosol] + H2O [cytosol] + Zinc [extracellular space] → ADP [cytosol] + H+ [cytosol] + Phosphate [cytosol] + Zinc [cytosol]. Zinc transport via ABC system (EC 3.6.3.5), encoded by WP_041064879.1 and WP_041064882.1 and WP_082030528.1.

Genes: WP_052469742.1, WP_052470082.1, WP_041067600.1, WP_082030648.1, WP_052470280.1, WP_041065453.1, WP_041069449.1, WP_041064992.1, WP_052469790.1, WP_052470255.1, WP_041071373.1, WP_041068842.1, WP_041064990.1, WP_041064879.1, WP_041064882.1, WP_082030528.1, WP_041069119.1, WP_041070212.1, WP_041071277.1, WP_052470059.1, WP_041065930.1, WP_041065932.1, WP_041065942.1, WP_041068123.1, WP_041068125.1, WP_052470077.1, WP_041069458.1